DNA replication in Neobacillus cucumis

Class: Genetic information processing. Proteins placed by automatic annotation (unreviewed entries).

Member: ribonucleoside-diphosphate reductase (EC 1.17.4.1). Genes: CVD27_23280 (A0A2N5H8N0), CVD27_23285 (A0A2N5H8Q0)
  a 2'-deoxyribonucleoside 5'-diphosphate + [thioredoxin]-disulfide + H2O = a ribonucleoside 5'-diphosphate + [thioredoxin]-dithiol [RHEA:23252]
